Pathway: Riboflavin metabolism - Marinicella algicola
KEGG pathway mzw00740
Organism: Marinicella algicola (Prokaryotes > Bacteria > other Gammaproteobacteria > Marinicella)
Genes are placed on KEGG's reference pathway by orthology. The organism may not use every step.
Only part of this genome's gene assignments is listed here.
Class: Metabolism > Metabolism of cofactors and vitamins

[Reactions]
GTP => 2,5-Diamino-6-(5-phospho-D-ribosylamino)pyrimidin-4(3H)-one. GTP + 4 H2O <=> Formate + 2,5-Diamino-6-(5-phospho-D-ribosylamino)pyrimidin-4(3H)-one + 2 Orthophosphate (R00425, EC 3.5.4.25). Catalysed by 3,4-dihydroxy 2-butanone 4-phosphate synthase / GTP cyclohydrolase II: ribB (PN837_000690).
D-Ribulose 5-phosphate => L-3,4-Dihydroxybutan-2-one 4-phosphate. D-Ribulose 5-phosphate <=> L-3,4-Dihydroxybutan-2-one 4-phosphate + Formate (R07281, EC 4.1.99.12). Catalysed by 3,4-dihydroxy 2-butanone 4-phosphate synthase / GTP cyclohydrolase II: ribB.
